Organism: Triticum aestivum

Inferred computationally, by protein orthology, from the curated rice pathway; names of forms and residue numbers follow that pathway's proteins.

Steps, following the curated links (steps without a link are placed after those that make their inputs):

Reaction 1: NADPH + L-Lys + alpha-ketoglutarate-----> SACN + H2O + NADP+
2OG [mitochondrial matrix] + L-Lys [mitochondrial matrix] + NADPH [mitochondrial matrix] -> H2O + NADP+ [mitochondrial matrix] + SACN [mitochondrial matrix]
Enzyme or catalyst: Homologues of LKR/SDH [mitochondrion], saccharopine dehydrogenase (NADP+, L-lysine-forming) activity (EC 1.5.1.8)
Where:
  2OG = 2-oxoglutarate(2-)
  L-Lys = L-lysinium(1+)
  SACN = L-saccharopinate(1-)
  Homologues of LKR/SDH = any of LOC123138725, LOC123128669, LOC123145804

Reaction 2: Saccharopine ---> 2-aminoadipate-6-semialdehyde
H2O + SACN [plastid] + NAD+ [plastid stroma] -> 2-aminoadipate-6-semialdehyde [plastid] + L-Glu [plastid stroma] + NADH [plastid stroma]
Enzyme or catalyst: Homologues of SDH [plastid], saccharopine dehydrogenase (NAD+, L-glutamate-forming) activity (EC 1.5.1.9)
Where:
  2-aminoadipate-6-semialdehyde = allysine
  L-Glu = L-glutamate(1-)
  Homologues of SDH = any of LOC123120341, LOC123111248, LOC123103065

Reaction 3: 2-aminoadipate-6-semialdehyde + NAD + H2O ---> alpha-aminoadipate + NADH
H2O + 2-aminoadipate-6-semialdehyde [mitochondrial matrix] + NAD+ [mitochondrial matrix] -> alpha-aminoadipate [mitochondrial matrix] + NADH [mitochondrial matrix]
Enzyme or catalyst: Homologues of aminoadipate semialdehyde dehydrogenase [mitochondrial matrix], L-aminoadipate-semialdehyde dehydrogenase [NAD(P)+] activity (EC 1.2.1.31)
Where:
  alpha-aminoadipate = 2-aminoadipic acid
  Homologues of aminoadipate semialdehyde dehydrogenase = any of LOC100682438, LOC123121538, LOC123111970

Reaction 4: 2-ketoadipate + lipoamide ---> S-glutaryldihydroliopamide + CO2
2-OA + LIPAM -> S-glutaryldihydrolipoamide + CO2
Compartment: mitochondrial matrix
Enzyme or catalyst: Homologues of 2-oxoglutarate dehydrogenase E1 component, oxoglutarate dehydrogenase (succinyl-transferring) activity (EC 1.2.4.2)
Where:
  2-OA = 2-oxoadipate(2-)
  LIPAM = lipoamide
  S-glutaryldihydrolipoamide = S(8)-glutaryldihydrolipoamide
  Homologues of 2-oxoglutarate dehydrogenase E1 component = any of LOC123187295, LOC123051342, LOC123043482
Next: step 5

Reaction 5: S-glutaryldihydrolipoamide + succinyl-CoA ----> Glutaryl-CoA + S-succinyldihydrolipoamide
S-glutaryldihydrolipoamide + SUCC-CoA -> S-succinyldihydrolipoamide + GL-CoA
Compartment: mitochondrial matrix
Enzyme or catalyst: Homologues of 2-oxoglutarate dehydrogenase E2 component, dihydrolipoyllysine-residue succinyltransferase activity (EC 2.3.1.61)
Where:
  SUCC-CoA = succinyl-CoA(5-)
  S-succinyldihydrolipoamide = S(8)-succinyldihydrolipoamide
  GL-CoA = glutaryl-CoA(5-)
  Homologues of 2-oxoglutarate dehydrogenase E2 component = any of TraesCS2B02G053600, LOC123187089, LOC123051135

Participating genes (15): LOC100682438, LOC123043482, LOC123051135, LOC123051342, LOC123103065, LOC123111248, LOC123111970, LOC123120341, LOC123121538, LOC123128669, LOC123138725, LOC123145804, LOC123187089, LOC123187295, TraesCS2B02G053600

Name of the pathway: Lysine degradation II
Plant Reactome R-TAE-1119365

Part of: Amino acid catabolism